Organism: Homo sapiens

Predicted complexes listed under this subunit:
1. PIP, [this subunit], USP53 [hu.MAP3]
2. MYBPHL, [this subunit], PLEKHA6 [hu.MAP3]
3. TAF4, SUPT3H, TBP, TAF1, FOXA1, TAF10, TAF5, TAF7, TAF12, TAF9, [this subunit], CREBBP, KAT2B, ONECUT1, TAF6L [Compleat, NetworkBlast]
4. OVOL1, HDAC3, SAP30, HSPA8, ARID4A, RBBP4, HDAC1, RBBP7, [this subunit], BRMS1L, HDAC2, SIN3A, ING2, BRMS1, ING1 [Compleat, NetworkBlast]
5. SETD1A, HCFC1, WDR5, KMT2A, SNW1, RBBP5, [this subunit], WDR82, SIRT1, DPY30, DIAPH3, CXXC1, ASH2L, SETD1B, HCFC2 [Compleat, NetworkBlast]
6. SAP30, ARID4A, RBBP4, HDAC1, RBBP7, [this subunit], ARID4B, BRMS1L, HDAC2, DCAF5, PHF12, SIN3A, ING2, BRMS1, ING1 [Compleat, NetworkBlast]

Subunit: H3-4